EMBL GEMs Pontibaca methylaminivorans DSM 21219: Valine, leucine and isoleucine degradation
Organism: Pontibaca methylaminivorans DSM 21219
5 reactions and 2 genes.
The model file names no subsystems; reactions are grouped by the subsystem or pathway that their identifiers have in BiGG, VMH, KEGG or MetaCyc, so a group may be only a fragment of its pathway.

1. 3-hydroxyacyl-CoA dehydratase (3-hydroxyisobutyryl-CoA) (mitochondria), EC 4.2.1.17
   H2O + 2-Methylprop-2-enoyl-CoA → (S)-3-Hydroxyisobutyryl-CoA  (cytosol)

2. 2 Methylprop 2 enoyl CoA  2 Methylbut 2 enoyl CoA, EC 4.2.1.17
   H2O + Trans-2-Methylbut-2-enoyl-CoA ⇌ (S)-3-Hydroxy-2-methylbutyryl-CoA  (cytosol)
   Genes: WP_076649350.1

3. 3 hydroxyacyl CoA dehydrogenase  2 Methylacetoacetyl CoA, EC 1.1.1.35
   NAD+ + (S)-3-Hydroxy-2-methylbutyryl-CoA ⇌ H+ + NADH + 2-Methyl-3-acetoacetyl-CoA  (cytosol)

4. 2-Methylacetyl-CoA thiolase, EC 2.3.1.9
   CoA + 2-Methyl-3-acetoacetyl-CoA → Acetyl-CoA + Propanoyl-CoA  (cytosol)
   Genes: WP_076648039.1

5. 2-oxoisovalerate dehydrogenase (acylating; 3-methyl-2-oxopentanoate), EC 1.2.1.25
   (S)-3-Methyl-2-oxopentanoate + CoA + NAD+ → CO2 + NADH + 2-Methylbutanoyl-CoA  (cytosol)

Genes: WP_076649350.1, WP_076648039.1